Pathway: Arginine and proline metabolism - Parabacteroides johnsonii
KEGG pathway pjo00330
Organism: Parabacteroides johnsonii (Prokaryotes > Bacteria > Bacteroidota > Parabacteroides)
Projected from a reference pathway through KEGG orthologs, so not all of it need apply to this organism.
Class: Metabolism > Amino acid metabolism

Proline biosynthesis, glutamate => proline (module M00015, complete in this genome):
1) L-Glutamate => L-Glutamyl 5-phosphate. ATP + L-Glutamate <=> ADP + L-Glutamyl 5-phosphate (R00239, EC 2.7.2.11). Catalysed by glutamate 5-kinase: proB (LK449_01145).
2) L-Glutamyl 5-phosphate => L-Glutamate 5-semialdehyde. L-Glutamate 5-semialdehyde + Orthophosphate + NADP+ <=> L-Glutamyl 5-phosphate + NADPH + H+ (R03313, EC 1.2.1.41). Catalysed by glutamate-5-semialdehyde dehydrogenase: LK449_01135.
3) L-Glutamate 5-semialdehyde <=> (S)-1-Pyrroline-5-carboxylate. L-Glutamate 5-semialdehyde <=> (S)-1-Pyrroline-5-carboxylate + H2O (R03314). Non-enzymatic.
4) (S)-1-Pyrroline-5-carboxylate <=> L-Proline. L-Proline + NADP+ <=> (S)-1-Pyrroline-5-carboxylate + NADPH + H+ (R01251, EC 1.5.1.2). Catalysed by pyrroline-5-carboxylate reductase: proC (LK449_01175).

Proline degradation, proline => glutamate (module M00970, complete in this genome):
1) L-Proline => (S)-1-Pyrroline-5-carboxylate. L-Proline + Quinone <=> (S)-1-Pyrroline-5-carboxylate + Hydroquinone (R01253, EC 1.5.5.2). Catalysed by proline dehydrogenase: LK449_01170.
2) (S)-1-Pyrroline-5-carboxylate <=> L-Glutamate 5-semialdehyde. L-Glutamate 5-semialdehyde <=> (S)-1-Pyrroline-5-carboxylate + H2O (R03314). Non-enzymatic.
3) L-Glutamate 5-semialdehyde => L-Glutamate. L-Glutamate 5-semialdehyde + NADP+ + H2O <=> L-Glutamate + NADPH + H+ (R13148, EC 1.2.1.88). Catalysed by 1-pyrroline-5-carboxylate dehydrogenase: pruA (LK449_01165).

Further reactions:
  L-Arginine => Agmatine. L-Arginine <=> Agmatine + CO2 (R00566, EC 4.1.1.19). Catalysed by arginine decarboxylase: speA (LK449_11365).
  (S)-1-Pyrroline-5-carboxylate <=> L-Proline. L-Proline + NAD+ <=> (S)-1-Pyrroline-5-carboxylate + NADH + H+ (R01248, EC 1.5.1.2). Catalysed by pyrroline-5-carboxylate reductase: proC.
  L-Arginine => L-Ornithine. L-Arginine + H2O <=> L-Ornithine + Urea (R00551, EC 3.5.3.1). Catalysed by arginase: LK449_01685.
  N-Carbamoylputrescine => Putrescine. N-Carbamoylputrescine + H2O <=> Putrescine + CO2 + Ammonia (R01152, EC 3.5.1.53). Catalysed by N-carbamoylputrescine amidase: LK449_08840.
  Putrescine => N-Acetylputrescine. Acetyl-CoA + Putrescine <=> CoA + N-Acetylputrescine (R01154, EC 2.3.1.57). Catalysed by diamine N-acetyltransferase: LK449_08385.
  Agmatine => N1-[(S)-3-amino-3-carboxypropyl]agmatine. N1-[(S)-3-amino-3-carboxypropyl]agmatine + NADP+ + H2O <=> Agmatine + L-Aspartate 4-semialdehyde + NADPH + H+ (R13291, EC 1.5.1.55). Catalysed by carboxyaminopropylagmatine dehydrogenase: LK449_04115.
  N1-[(S)-3-amino-3-carboxypropyl]agmatine => N1-(3-Aminopropyl)agmatine. N1-[(S)-3-amino-3-carboxypropyl]agmatine <=> N1-(3-Aminopropyl)agmatine + CO2 (R13284, EC 4.1.1.127). Catalysed by carboxyaminopropylagmatine decarboxylase: nspC (LK449_07910).
  L-Glutamate 5-semialdehyde => L-Glutamate. L-Glutamate 5-semialdehyde + NAD+ + H2O <=> L-Glutamate + NADH + H+ (R00245, EC 1.2.1.88). Catalysed by 1-pyrroline-5-carboxylate dehydrogenase: pruA.
  (S)-1-Pyrroline-5-carboxylate => L-Glutamate. (S)-1-Pyrroline-5-carboxylate + NAD+ + 2 H2O <=> L-Glutamate + NADH + H+ (R00707, EC 1.2.1.88). Catalysed by 1-pyrroline-5-carboxylate dehydrogenase: pruA.
  L-1-Pyrroline-3-hydroxy-5-carboxylate => Hydroxyproline. Hydroxyproline + NAD+ <=> L-1-Pyrroline-3-hydroxy-5-carboxylate + NADH + H+ (R03291, EC 1.5.1.2). Catalysed by pyrroline-5-carboxylate reductase: proC.
  Hydroxyproline => (S)-1-Pyrroline-5-carboxylate. Hydroxyproline <=> (S)-1-Pyrroline-5-carboxylate + H2O (R11819, EC 4.2.1.172). Catalysed by trans-4-hydroxy-L-proline dehydratase: LK449_08315.
  L-1-Pyrroline-3-hydroxy-5-carboxylate => Hydroxyproline. Hydroxyproline + NADP+ <=> L-1-Pyrroline-3-hydroxy-5-carboxylate + NADPH + H+ (R03293, EC 1.5.1.2). Catalysed by pyrroline-5-carboxylate reductase: proC.
  L-4-Hydroxyglutamate semialdehyde => L-erythro-4-Hydroxyglutamate. L-erythro-4-Hydroxyglutamate + NADH + H+ <=> L-4-Hydroxyglutamate semialdehyde + NAD+ + H2O (R05051, EC 1.2.1.88). Catalysed by 1-pyrroline-5-carboxylate dehydrogenase: pruA.
  L-erythro-4-Hydroxyglutamate => (4R)-4-Hydroxy-2-oxoglutarate. L-erythro-4-Hydroxyglutamate + 2-Oxoglutarate <=> (4R)-4-Hydroxy-2-oxoglutarate + L-Glutamate (R05052, EC 2.6.1.1). Catalysed by aspartate aminotransferase: LK449_11750, LK449_18865.
  L-1-Pyrroline-3-hydroxy-5-carboxylate => L-erythro-4-Hydroxyglutamate. L-1-Pyrroline-3-hydroxy-5-carboxylate + NAD+ + 2 H2O <=> L-erythro-4-Hydroxyglutamate + NADH + H+ (R04444, EC 1.2.1.88). Catalysed by 1-pyrroline-5-carboxylate dehydrogenase: pruA.
  L-1-Pyrroline-3-hydroxy-5-carboxylate => L-erythro-4-Hydroxyglutamate. L-1-Pyrroline-3-hydroxy-5-carboxylate + NADP+ + 2 H2O <=> L-erythro-4-Hydroxyglutamate + NADPH + H+ (R04445, EC 1.2.1.88). Catalysed by 1-pyrroline-5-carboxylate dehydrogenase: pruA.

Modules complete in this genome:
  Proline biosynthesis, glutamate => proline (M00015)
  Proline degradation, proline => glutamate (M00970)
